Sterol Biosynthesis in Lactobacillus shenzhenensis LY 73
Subsystem of EMBL GEMs Lactobacillus shenzhenensis LY 73, a genome-scale metabolic model of Lactobacillus shenzhenensis LY 73. It holds 6 reactions and 3 genes.
The model file names no subsystems; reactions are grouped by the subsystem or pathway that their identifiers have in BiGG, VMH, KEGG or MetaCyc, so a group may be only a fragment of its pathway.

- ATP + R Mevalonate → ADP + H+ + R 5 Phosphomevalonate in the cytosol. Mevalonate kinase  atp (EC 2.7.1.36), encoded by WP_022528300.1.
- ATP + R 5 Phosphomevalonate → ADP + R 5 Diphosphomevalonate in the cytosol. Phosphomevalonate kinase (EC 2.7.4.2), encoded by WP_022529385.1.
- ATP + R 5 Diphosphomevalonate → ADP + CO2 + Isopentenyl diphosphate + Phosphate in the cytosol. Diphosphomevalonate decarboxylase (EC 4.1.1.33), encoded by WP_040534226.1.
- CTP + R Mevalonate → CDP + H+ + R 5 Phosphomevalonate in the cytosol. Mevalonate kinase  ctp (EC 2.7.1.36), encoded by WP_022528300.1.
- GTP + R Mevalonate → GDP + H+ + R 5 Phosphomevalonate in the cytosol. Mevalonate kinase  gtp (EC 2.7.1.36), encoded by WP_022528300.1.
- UTP + R Mevalonate → H+ + UDP + R 5 Phosphomevalonate in the cytosol. Mevalonate kinase  utp (EC 2.7.1.36), encoded by WP_022528300.1.

Genes: WP_040534226.1, WP_022528300.1, WP_022529385.1